D-erythroascorbate biosynthesis in Hebeloma cylindrosporum

Class: Cofactor biosynthesis. Proteins placed by automatic annotation (unreviewed entries).

Sub-pathway: dehydro-D-arabinono-1,4-lactone from D-arabinose
Step 2 of 2: D-arabinono-1,4-lactone oxidase (EC 1.1.3.37). Genes: M413DRAFT_445112 (A0A0C2XW53)
  D-arabinono-1,4-lactone + O2 = dehydro-D-arabinono-1,4-lactone + H2O2 + H(+) [RHEA:23756]

Not placed at a step:
Other members. Genes: M413DRAFT_449092 (A0A0C3BIM1)
